Pathway: Butanoate metabolism - Olsenella sp. oral taxon 807
KEGG pathway olo00650
Organism: Olsenella sp. oral taxon 807 (Prokaryotes > Bacteria > Actinomycetota > Olsenella)
Projected from a reference pathway through KEGG orthologs, so not all of it need apply to this organism.
Class: Metabolism > Carbohydrate metabolism

Reactions:
* Acetyl-CoA <=> Acetoacetyl-CoA. 2 Acetyl-CoA <=> CoA + Acetoacetyl-CoA (R00238, EC 2.3.1.9). Catalysed by acetyl-CoA C-acetyltransferase: ADJ70_09895.
* Acetone <=> Propan-2-ol. Acetone + NADPH + H+ <=> Propan-2-ol + NADP+ (R01550, EC 1.1.1.80). Catalysed by isopropanol dehydrogenase (NADP+): ADJ70_00940.
* Pyruvate => Acetyl-CoA. Acetyl-CoA + Formate <=> CoA + Pyruvate (R00212, EC 2.3.1.54). Catalysed by formate C-acetyltransferase: ADJ70_09965.
* Pyruvate => (S)-2-Acetolactate. (S)-2-Acetolactate + CO2 <=> 2 Pyruvate (R00226, EC 2.2.1.6). Catalysed by acetolactate synthase I/II/III large subunit: ADJ70_08685, ADJ70_08700, ADJ70_13735; acetolactate synthase I/III small subunit: ADJ70_08690.
* Pyruvate => Acetyl-CoA. 2 Reduced ferredoxin + Acetyl-CoA + CO2 + 2 H+ <=> 2 Oxidized ferredoxin + Pyruvate + CoA (R01196, EC 1.2.7.1). Catalysed by pyruvate-ferredoxin/flavodoxin oxidoreductase: ADJ70_08130.
* Crotonoyl-CoA <=> (S)-3-Hydroxybutanoyl-CoA. (S)-3-Hydroxybutanoyl-CoA <=> Crotonoyl-CoA + H2O (R03026, EC 4.2.1.150). Catalysed by short-chain-enoyl-CoA hydratase: ADJ70_09900.
* (S)-3-Hydroxybutanoyl-CoA <=> Acetoacetyl-CoA. (S)-3-Hydroxybutanoyl-CoA + NAD+ <=> Acetoacetyl-CoA + NADH + H+ (R01975, EC 1.1.1.35). Catalysed by 3-hydroxyacyl-CoA dehydrogenase: ADJ70_07400.
* (S)-3-Hydroxybutanoyl-CoA <=> Acetoacetyl-CoA. (S)-3-Hydroxybutanoyl-CoA + NADP+ <=> Acetoacetyl-CoA + NADPH + H+ (R01976, EC 1.1.1.157). Catalysed by 3-hydroxybutyryl-CoA dehydrogenase: ADJ70_09905.
